Regulon: Csa10g003910 targets
Species: Camelina sativa
Database: PlantRegMap
Method: promoter motif matches that lie in conserved elements or pass the FunTFBS conservation filter

Targets with a functional binding site (FunTFBS) (261):
Csa01g008980, Csa01g010990, Csa01g012980, Csa01g016300, Csa01g016600, Csa01g019320, Csa01g020930, Csa01g022970, Csa01g026200, Csa01g027200, Csa01g030390, Csa01g039610, Csa02g002170, Csa02g032380, Csa02g041710, Csa02g049040, Csa02g053280, Csa02g061410, Csa02g067680, Csa02g067690, Csa02g074000, Csa02g075130, Csa02g075480, Csa03g002800, Csa03g006360,
Csa03g008430, Csa03g008440, Csa03g011750, Csa03g019710, Csa03g020460, Csa03g020470, Csa03g021700, Csa03g024370, Csa03g032030, Csa03g034590, Csa03g036910, Csa03g037690, Csa03g061460, Csa03g061470, Csa04g008090, Csa04g030810, Csa04g034080, Csa04g034090, Csa04g036650, Csa04g038080, Csa04g041870, Csa04g047250, Csa04g047780, Csa04g054530, Csa04g061940,
Csa04g067710, Csa05g006170, Csa05g011530, Csa05g013170, Csa05g018810, Csa05g029260, Csa05g030070, Csa05g034150, Csa05g089520, Csa05g092320, Csa05g092750, Csa05g095340, Csa06g002690, Csa06g010020, Csa06g013060, Csa06g019380, Csa06g020380, Csa06g025020, Csa06g026500, Csa06g030220, Csa06g037950, Csa06g043940, Csa06g044570, Csa06g054440, Csa07g001800,
Csa07g001810, Csa07g007470, Csa07g007480, Csa07g011110, Csa07g011660, Csa07g040420, Csa07g046760, Csa07g047810, Csa07g050230, Csa07g051900, Csa07g060390, Csa07g062140, Csa07g062190, Csa07g065690, Csa08g002200, Csa08g004850, Csa08g014720, Csa08g015500, Csa08g015510, Csa08g043430, Csa08g061310, Csa09g039690, Csa09g050060, Csa09g067610, Csa09g070140,
Csa09g095320, Csa09g095510, Csa10g002790, Csa10g003490, Csa10g004380, Csa10g005020, Csa10g006740, Csa10g007580, Csa10g008580, Csa10g009730, Csa10g011510, Csa10g016400, Csa10g018810, Csa10g019770, Csa10g024660, Csa10g040080, Csa10g049560, Csa10g051650, Csa11g003780, Csa11g006370, Csa11g006380, Csa11g011140, Csa11g014320, Csa11g015180, Csa11g017880,
Csa11g020740, Csa11g023020, Csa11g023870, Csa11g027820, Csa11g053370, Csa11g053380, Csa11g053730, Csa11g061690, Csa11g064970, Csa11g070230, Csa11g070480, Csa11g071030, Csa11g080010, Csa11g083600, Csa11g092170, Csa11g092570, Csa11g092670, Csa11g094580, Csa11g100250, Csa11g103320, Csa11g103700, Csa12g003760, Csa12g004640, Csa12g008140, Csa12g009020,
Csa12g025490, Csa12g029410, Csa12g033930, Csa12g069750, Csa13g001810, Csa13g002090, Csa13g013460, Csa13g013830, Csa13g018000, Csa13g021800, Csa13g024990, Csa13g025810, Csa13g030380, Csa14g005350, Csa14g007550, Csa14g007770, Csa14g009750, Csa14g017950, Csa14g020400, Csa14g020820, Csa14g020830, Csa14g022220, Csa14g025760, Csa14g027440, Csa14g043390,
Csa14g049260, Csa15g003410, Csa15g010970, Csa15g010980, Csa15g011060, Csa15g011080, Csa15g012620, Csa15g014170, Csa15g015720, Csa15g024630, Csa15g028010, Csa15g031440, Csa15g034670, Csa15g039320, Csa15g071530, Csa16g002470, Csa16g004020, Csa16g012390, Csa16g012770, Csa16g030410, Csa16g035760, Csa16g035980, Csa16g037960, Csa16g037970, Csa16g040410,
Csa16g048920, Csa16g051000, Csa16g052680, Csa16g052880, Csa16g056860, Csa17g001860, Csa17g007340, Csa17g009580, Csa17g009760, Csa17g021500, Csa17g022300, Csa17g022310, Csa17g022320, Csa17g026360, Csa17g045850, Csa17g048700, Csa17g055770, Csa17g055780, Csa17g078690, Csa17g078700, Csa17g093910, Csa18g009570, Csa18g020130, Csa18g022840, Csa18g024480,
Csa18g028820, Csa18g031630, Csa18g033510, Csa18g033520, Csa18g034980, Csa18g034990, Csa18g039910, Csa18g040240, Csa19g005720, Csa19g011330, Csa19g013690, Csa19g014120, Csa19g014320, Csa19g016040, Csa19g020420, Csa19g020680, Csa19g020700, Csa19g023490, Csa19g025480, Csa19g027680, Csa19g028230, Csa19g029200, Csa19g031920, Csa19g036400, Csa19g046630,
Csa20g002050, Csa20g002290, Csa20g006920, Csa20g012720, Csa20g016010, Csa20g016450, Csa20g017110, Csa20g018320, Csa20g032930, Csa20g051570, Csa20g063180
